L-serine biosynthesis in Silvanigrella aquatica

Class: Amino-acid biosynthesis. Proteins placed by automatic annotation (unreviewed entries).

Sub-pathway: L-serine from 3-phospho-D-glycerate
Step 1 of 3: phosphoglycerate dehydrogenase (EC 1.1.1.95); 2-oxoglutarate reductase (EC 1.1.1.399). Genes: AXG55_05930 (A0A1L4CZW0)
  (2R)-3-phosphoglycerate + NAD(+) = 3-phosphooxypyruvate + NADH + H(+) [RHEA:12641]
  (R)-2-hydroxyglutarate + NAD(+) = 2-oxoglutarate + NADH + H(+) [RHEA:49612]
Step 2 of 3: phosphoserine transaminase (EC 2.6.1.52). Genes: serC (AXG55_12810, A0A1L4D3E8)
  O-phospho-L-serine + 2-oxoglutarate = 3-phosphooxypyruvate + L-glutamate [RHEA:14329]
  4-(phosphooxy)-L-threonine + 2-oxoglutarate = (R)-3-hydroxy-2-oxo-4-phosphooxybutanoate + L-glutamate [RHEA:16573]
